AMP biosynthesis via salvage pathway in Adlercreutzia hattorii

Class: Purine metabolism. Proteins placed by automatic annotation (unreviewed entries).

Sub-pathway: AMP from ADP
Step 1 of 1: adenylate kinase (EC 2.7.4.3). Genes: adk (ADCFC_07750, A0A6F8SKR5)
  AMP + ATP = 2 ADP [RHEA:12973]

Sub-pathway: AMP from adenine
Step 1 of 1: adenine phosphoribosyltransferase (EC 2.4.2.7). Genes: apt (ADCFC_05170, A0A6F8SIB9)
  AMP + diphosphate = 5-phospho-alpha-D-ribose 1-diphosphate + adenine [RHEA:16609]
